# Protein homeostasis > proteolysis > protease inhibitor activities > Cystatin protease inhibitor

Organism: Setaria italica
Source: MapMan bin assignment (PLAZA 5.0)

Genes assigned to this bin (14):
Seita.2G116300, Seita.3G194100, Seita.3G244700, Seita.5G046700, Seita.5G351700, Seita.5G426300, Seita.8G072100, Seita.8G072200, Seita.8G072300, Seita.8G072500, Seita.9G352700, Seita.9G352800, Seita.9G352900, Seita.9G496000

Identifier: 19.4.6.5
Parent bin: Protein homeostasis > proteolysis > protease inhibitor activities
